# RAB23
Organism: Homo sapiens

Predicted complexes listed under this subunit:
- NT5C, NT5M, RAB23 [hu.MAP3]
- GC, RNF217, CCDC198, RAB23 [hu.MAP2]
- NT5C, NEUROG1, NT5M, RAB23 [hu.MAP3]
- HIKESHI, NT5C, NT5M, RAB23 [hu.MAP3]